A KEGG organism pathway
Organism: Pseudomonas alabamensis USDA-ARS-USMARC-56711
Projected from a reference pathway through KEGG orthologs, so not all of it need apply to this organism.
Only part of this genome's gene assignments is listed here.

[Reactions]
- (S)-1-Pyrroline-5-carboxylate <=> L-Glutamate. (S)-1-Pyrroline-5-carboxylate + NAD+ + 2 H2O <=> L-Glutamate + NADH + H+ (R00707, EC 1.2.1.88). Catalysed by RHH-type transcriptional regulator, proline utilization regulon repressor / proline dehydrogenase / delta 1-pyrroline-5-carboxylate dehydrogenase: putA (APT63_18085).
- (S)-1-Pyrroline-5-carboxylate <=> L-Glutamate. (S)-1-Pyrroline-5-carboxylate + NADP+ + 2 H2O <=> L-Glutamate + NADPH + H+ (R00708, EC 1.2.1.88). Catalysed by RHH-type transcriptional regulator, proline utilization regulon repressor / proline dehydrogenase / delta 1-pyrroline-5-carboxylate dehydrogenase: putA.
- L-Aspartate => Fumarate. L-Aspartate <=> Fumarate + Ammonia (R00490, EC 4.3.1.1). Catalysed by aspartate ammonia-lyase: aspA (APT63_00150).

The pathway described above: Alanine, aspartate and glutamate metabolism - Pseudomonas alabamensis USDA-ARS-USMARC-56711
KEGG pathway pass00250
Class: Metabolism > Amino acid metabolism
